Organism: Kosakonia oryziphila. Proteins placed by automatic annotation (unreviewed entries).

Sub-pathway: UDP-4-deoxy-4-formamido-beta-L-arabinose from UDP-alpha-D-glucuronate
Step 1 of 3: UDP-4-amino-4-deoxy-L-arabinose formyltransferase (EC 2.1.2.13); UDP-glucuronic acid oxidase (UDP-4-keto-hexauronic acid decarboxylating) (EC 1.1.1.305). Genes: arnA (GA0061070_101315, A0A1C4CTY7)
  UDP-4-amino-4-deoxy-beta-L-arabinose + (6R)-10-formyltetrahydrofolate = UDP-4-deoxy-4-formamido-beta-L-arabinose + (6S)-5,6,7,8-tetrahydrofolate + H(+) [RHEA:24706]
  UDP-alpha-D-glucuronate + NAD(+) = UDP-beta-L-threo-pentopyranos-4-ulose + CO2 + NADH [RHEA:24702]
Step 2 of 3: UDP-4-amino-4-deoxy-L-arabinose aminotransferase (EC 2.6.1.87). Genes: arnB (GA0061070_101313, A0A1C4CTY8)
  UDP-4-amino-4-deoxy-beta-L-arabinose + 2-oxoglutarate = UDP-beta-L-threo-pentopyranos-4-ulose + L-glutamate [RHEA:24710]

Pathway: UDP-4-deoxy-4-formamido-beta-L-arabinose biosynthesis (nucleotide-sugar biosynthesis) in Kosakonia oryziphila.
